Pathway: ATP-dependent chromatin remodeling - Nicotiana tabacum (common tobacco)
KEGG pathway nta03082
Organism: Nicotiana tabacum (common tobacco) (Eukaryotes > Plants > Eudicots > Nightshade family)
Derived from the reference map by orthology, which does not show that the pathway is active here.
Class: Genetic Information Processing > Chromosome

Genes:
- 107808204: DNA polymerase epsilon subunit 3-like [K02326; EC 2.7.7.7]
- 107808429: DNA polymerase epsilon subunit 3-like [K02326; EC 2.7.7.7]
- 107760734: ruvB-like protein 1 [K04499; EC 5.6.2.4]
- 107761826: uncharacterized LOC107761826 [K04499; EC 5.6.2.4]
- 107780519: ruvB-like protein 1 [K04499; EC 5.6.2.4]
- 107795284: ruvB-like protein 1 [K04499; EC 5.6.2.4]
- 107824339: ruvB-like protein 1 [K04499; EC 5.6.2.4]
- 107828186: ubiquitin carboxyl-terminal hydrolase 2 [K05610; EC 3.4.19.12]
- 107770761: histone deacetylase 19-like [K06067; EC 3.5.1.98]
- 107777209: histone deacetylase 6-like [K06067; EC 3.5.1.98]
- 107779274: histone deacetylase 9 [K06067; EC 3.5.1.98]
- 107814744: histone deacetylase 19-like [K06067; EC 3.5.1.98]
- 107823928: histone deacetylase 9 [K06067; EC 3.5.1.98]
- 107828384: histone deacetylase 6-like [K06067; EC 3.5.1.98]
- 107830227: histone deacetylase 6-like [K06067; EC 3.5.1.98]
- 107830951: histone deacetylase 6 [K06067; EC 3.5.1.98]
- 107801589: probable transcription-associated protein 1 [K08874]
- 107805619: transformation/transcription domain-associated protein-like [K08874]
- 107759085: WD-40 repeat-containing protein MSI4-like [K10752]
- 107765912: WD-40 repeat-containing protein MSI2-like [K10752]
- 107804023: WD-40 repeat-containing protein MSI1 [K10752]
- 107810461: WD-40 repeat-containing protein MSI4-like [K10752]
- 107814868: WD-40 repeat-containing protein MSI4-like [K10752]
- 107822662: WD-40 repeat-containing protein MSI4-like [K10752]
- 107824739: WD-40 repeat-containing protein MSI1 [K10752]
- 107828303: WD-40 repeat-containing protein MSI2-like [K10752]
- 107828333: WD-40 repeat-containing protein MSI1 [K10752]
- 107760987: probable histone H2A variant 1 [K11251]
- A34 (107761301): histone H2A.1 [K11251]
- 107768546: histone H2AX-like [K11251]
- 107769946: histone H2AX-like [K11251]
- 107770854: histone H2A.6 [K11251]
- 107771657: probable histone H2A variant 3 [K11251]
- 107771868: probable histone H2A variant 1 [K11251]
- 107774816: probable histone H2AXb [K11251]
- 107776555: histone H2AX-like [K11251]
- 107780380: histone H2A.6-like [K11251]
- 107781461: probable histone H2A variant 3 [K11251]
- 107783833: histone H2A-like [K11251]
- 107786693: histone H2A.6-like [K11251]
- 107791080: histone H2AX-like [K11251]
- 107791458: histone H2A [K11251]
- 107793131: probable histone H2A variant 1 [K11251]
- 107797366: histone H2A.6-like [K11251]
- 107799700: histone H2A-like [K11251]
- 107800410: histone H2AX-like [K11251]
- 107800855: histone H2AX-like [K11251]
- 107800861: histone H2AX-like [K11251]
- 107807559: probable histone H2AXb [K11251]
- 107814561: histone H2A.1-like [K11251]
- 107818200: histone H2A [K11251]
- 107819600: probable histone H2A.1 [K11251]
- 107822337: histone H2A.6-like [K11251]
- 107830747: probable histone H2A variant 1 [K11251]
- 107831487: histone H2A.6-like [K11251]
- 107763977: uncharacterized LOC107763977 [K11322]
- 107774443: enhancer of polycomb-like protein 1 [K11322]
- 107801921: enhancer of polycomb-like protein 1 [K11322]
- 107803162: SWR1-complex protein 4-like [K11324]
- 107817770: SWR1-complex protein 4-like [K11324]
- 107772379: ruvB-like 2 [K11338; EC 5.6.2.3]
- 107800852: ruvB-like 2 [K11338; EC 5.6.2.3]
- 107764870: protein MRG1-like [K11339]
- 107767843: protein MRG1-like [K11339]
- 107793186: protein MRG1-like [K11339]
- 107799421: protein MRG1 [K11339]
- 107811968: actin-related protein 4 [K11340]
- 107818079: actin-related protein 4 [K11340]
- 107765768: transcription initiation factor TFIID subunit 14b-like [K11341]
- 107782246: transcription initiation factor TFIID subunit 14b-like [K11341]
- 107813198: transcription initiation factor TFIID subunit 14b-like [K11341]
- 107832376: transcription initiation factor TFIID subunit 14b-like [K11341]
- 107760102: chromatin modification-related protein MEAF6-like [K11344]
- 107779624: chromatin modification-related protein MEAF6-like [K11344]
- 107810009: chromatin modification-related protein MEAF6-like [K11344]
- 107817832: chromatin modification-related protein MEAF6-like [K11344]
- 107778345: chromodomain-helicase-DNA-binding protein 3-like [K11642; EC 5.6.2.-]
- 107792831: chromodomain-helicase-DNA-binding protein Mi-2 homolog [K11642; EC 5.6.2.-]
- 107798074: CHD3-type chromatin-remodeling factor PICKLE [K11643; EC 5.6.2.-]
- 107803116: helicase protein MOM1-like [K11643; EC 5.6.2.-]
- 107808298: CHD3-type chromatin-remodeling factor PICKLE-like [K11643; EC 5.6.2.-]
- 107816341: helicase protein MOM1-like [K11643; EC 5.6.2.-]
- 107762744: ATP-dependent helicase BRM-like [K11647; EC 5.6.2.-]
- 107788810: ATP-dependent helicase BRM [K11647; EC 5.6.2.-]
- 107765782: chromatin structure-remodeling complex protein BSH [K11648]
- 107766183: chromatin structure-remodeling complex protein BSH-like [K11648]
- 107775805: SWI/SNF complex subunit SWI3C-like [K11649]
- 107793442: SWI/SNF complex subunit SWI3D-like [K11649]
- 107810873: SWI/SNF complex subunit SWI3C-like [K11649]
- 107815401: SWI/SNF complex subunit SWI3A-like [K11649]
- 107824220: SWI/SNF complex subunit SWI3B-like [K11649]
- 107824877: SWI/SNF complex subunit SWI3A-like [K11649]
- 107826319: SWI/SNF complex subunit SWI3B-like [K11649]
- 107828862: SWI/SNF complex subunit SWI3D-like [K11649]
- 107767989: SWI/SNF complex component SNF12 homolog [K11650]
- 107797351: SWI/SNF complex component SNF12 homolog [K11650]
- 107799431: SWI/SNF complex component SNF12 homolog [K11650]
- 107816546: SWI/SNF complex component SNF12 homolog [K11650]
- 107762995: ISWI chromatin-remodeling complex ATPase CHR11-like [K11654; EC 5.6.2.-]
- 107763174: ISWI chromatin-remodeling complex ATPase CHR11 [K11654; EC 5.6.2.-]
- 107792820: ISWI chromatin-remodeling complex ATPase CHR11-like [K11654; EC 5.6.2.-]
- 107802947: ISWI chromatin-remodeling complex ATPase CHR11-like [K11654; EC 5.6.2.-]
- 107780070: protein PHOTOPERIOD-INDEPENDENT EARLY FLOWERING 1 [K11661; EC 5.6.2.-]
- 107805182: protein PHOTOPERIOD-INDEPENDENT EARLY FLOWERING 1-like [K11661; EC 5.6.2.-]
- 107786822: actin-related protein 6-like [K11662]
- 107802188: actin-related protein 6-like [K11662]
- 107825689: actin-related protein 6-like [K11662]
- 107771339: SWR1 complex subunit 6-like [K11663]
- 107773213: SWR1 complex subunit 6-like [K11663]
- 107782137: SWR1 complex subunit 2-like [K11664]
- 107808723: SWR1 complex subunit 2-like [K11664]
- 107814884: DNA helicase INO80-like [K11665; EC 5.6.2.-]
- 107814951: DNA helicase INO80-like [K11665; EC 5.6.2.-]
- 107761098: chromatin-remodeling complex subunit ies6-like [K11667]
- 107815792: chromatin-remodeling complex subunit ies6-like [K11667]
- 107826521: chromatin-remodeling complex subunit ies6-like [K11667]
- 107821955: uncharacterized LOC107821955 [K11671]
- 107815077: actin-related protein 5-like [K11672]
- 107823994: actin-related protein 5-like [K11672]
- 107763726: actin-related protein 9-like [K11673]
- 107788453: actin-related protein 9-like [K11673]
- 107767656: uncharacterized LOC107767656 [K22184]
- 107769129: uncharacterized LOC107769129 [K22184]
- 107792711: uncharacterized LOC107792711 [K22184]
- 107794267: uncharacterized LOC107794267 [K22184]
- 107824075: bromodomain-containing protein 9-like [K22184]
- 107830856: bromodomain-containing protein 9-like [K22184]
